# NAD Phosphorylation and Dephosphorylation (SMP0357204, PW363004)

Organism: Alistipes putredinis DSM 17216
Category: Metabolite Pathway / Metabolic
Propagated by homology from SMP0002093

## Reactions among these elements
1. Adenosine triphosphate + NAD => Adenosine diphosphate + NADP; catalyst: NAD kinase
2. NAD => NADP; catalyst: NAD kinase
3. NADP + Water => NAD + Phosphate; catalyst: alkaline phosphatase

## Compounds and other labels in the diagram
Adenosine diphosphate; Adenosine triphosphate; Hydrogen Ion; NAD; NADH; NADP; NADPH; Phosphate; Protein; Water

## Summary
NAD kinase is required for converting NAD to NADP in various organisms such as groups of archaea, eubacteria and eukaryotes. For example, NAD kinase has shown its important role for the growth in Salmonella enterica and the importance in E.coli. NADP can be converted back to NAD via facilitation of alkaline phosphatase with water (hydroxylation).